Organism: Shewanella mangrovi. Proteins placed by automatic annotation (unreviewed entries).

Member: ribonucleoside-diphosphate reductase (EC 1.17.4.1). Genes: HR45_02850 (A0A094LT94)
  a 2'-deoxyribonucleoside 5'-diphosphate + [thioredoxin]-disulfide + H2O = a ribonucleoside 5'-diphosphate + [thioredoxin]-dithiol [RHEA:23252]
Other members. Genes: HR45_02855 (A0A094JK26)

Pathway: DNA replication (genetic information processing) in Shewanella mangrovi.
